AMP biosynthesis via de novo pathway in Arenibacter palladensis

Class: Purine metabolism. Proteins placed by automatic annotation (unreviewed entries).

Sub-pathway: AMP from IMP
Step 1 of 2: adenylosuccinate synthase (EC 6.3.4.4). Genes: purA (SAMN03080594_109161, A0A1M5FQ85)
  IMP + L-aspartate + GTP = N(6)-(1,2-dicarboxyethyl)-AMP + GDP + phosphate + 2 H(+) [RHEA:15753]
Step 2 of 2: adenylosuccinate lyase (EC 4.3.2.2). Genes: SAMN03080594_10930 (A0A1M5FFP6)
  (2S)-2-[5-amino-1-(5-phospho-beta-D-ribosyl)imidazole-4-carboxamido]succinate = 5-amino-1-(5-phospho-beta-D-ribosyl)imidazole-4-carboxamide + fumarate [RHEA:23920]
  N(6)-(1,2-dicarboxyethyl)-AMP = fumarate + AMP [RHEA:16853]
